One subsystem of EMBL GEMs Maribius pelagius DSM 26893, a genome-scale metabolic model of Maribius pelagius DSM 26893: 7 reactions and 6 genes.
The model file names no subsystems; reactions are grouped by the subsystem or pathway that their identifiers have in BiGG, VMH, KEGG or MetaCyc, so a group may be only a fragment of its pathway.

reaction | equation | compartment | EC | gene rule | PMID
4 hydroxyphenylacetate 3 monooxygenase FADH2 | FADH2 + O2 + 4-Hydroxyphenylacetate → FAD + H2O + 3-4-Dihydroxyphenylacetate | cytosol | 1.14.14.9 | WP_091843592.1 | -
3 4 dihydroxyphenylacetate 2 3 dioxygenase | O2 + 3-4-Dihydroxyphenylacetate → H+ + 2-Hydroxy-5-carboxymethylmuconate-Semialdehyde | cytosol | 1.13.11.15 | WP_091845710.1 | -
4 carboxy 2 hydroxymuconate 6 semialdehyde dehydrogenase | H2O + NAD+ + 2-Hydroxy-5-carboxymethylmuconate-Semialdehyde → 2 H+ + NADH + 5-Carboxymethyl-2-hydroxymuconate | cytosol | 1.2.1.60 | WP_091846633.1 | -
4 hydroxyphenylacetate 3 monooxygenase nadh | H+ + NADH + O2 + 4-Hydroxyphenylacetate → H2O + NAD+ + 3-4-Dihydroxyphenylacetate | cytosol | 1.14.14.9 | WP_091843586.1 or WP_091843592.1 | -
5 carboxy 2 oxohept 3 enedioate decarboxylation | H+ + 5-Carboxy-2-oxohept-3-enedioate → CO2 + 2-Hydroxyhepta-2-4-dienedioate | cytosol | - | WP_091845198.1 | -
2hh24dd hydratase | H2O + 2-Hydroxyhepta-2-4-dienedioate → 4-Hydroxy-2-ketopimelate | cytosol | - | - | -
4h2kpi Lyase | 4-Hydroxy-2-ketopimelate → Pyruvate + Succinic semialdehyde | cytosol | 4.1.2.52 | WP_091844160.1 | -

Genes: WP_091844160.1, WP_091843592.1, WP_091846633.1, WP_091845710.1, WP_091843586.1, WP_091845198.1

Subsystem: 4 hydroxyphenylacetate catabolism